Organism: Companilactobacillus pabuli. Proteins placed by automatic annotation (unreviewed entries).

Member: glucosamine-1-phosphate N-acetyltransferase (EC 2.3.1.157); UDP-N-acetylglucosamine diphosphorylase (EC 2.7.7.23). Genes: glmU (G6534_08645, A0A7L7KZ87)
  alpha-D-glucosamine 1-phosphate + acetyl-CoA = N-acetyl-alpha-D-glucosamine 1-phosphate + CoA + H(+) [RHEA:13725]
  N-acetyl-alpha-D-glucosamine 1-phosphate + UTP + H(+) = UDP-N-acetyl-alpha-D-glucosamine + diphosphate [RHEA:13509]

Pathway: LPS lipid A biosynthesis (bacterial outer membrane biogenesis) in Companilactobacillus pabuli.
